B cell receptor signaling pathway - Arvicola amphibius (Eurasian water vole)
KEGG pathway aamp04662
Organism: Arvicola amphibius (Eurasian water vole) (Eukaryotes > Animals > Mammals > Rodents)
The steps and any description are KEGG's general ones. This genome's genes are matched to them by orthology.
Class: Organismal Systems > Immune system

Interactions and regulation (reference wiring, genes placed by orthology):
- Key: -> activation, -| inhibition, => induced expression, =| repressed expression, --- binding, -+- dissociation, ..> indirect effect, -/- lost interaction, ... state change.
- Lyn phosphorylates Cd79a/119817292 [CD79A], Cd79b, Btk, Syk and Cd19
- Lyn -> Dapp1 (phosphorylation)
- Lyn -> Bank1
- Syk phosphorylates Blnk and Plcg2
- Syk -> Pik3ap1 (phosphorylation)
- Blnk --- Btk; Grb2
- Btk phosphorylates Plcg2
- Plcg2 --- Blnk
- Plcg2 is linked to Rasgrp3 and Prkcb via Diacylglycerol
- Plcg2 -> D-myo-Inositol 1,4,5-trisphosphate
- Prkcb -> Card11 (phosphorylation)
- Rasgrp3 -> Hras group (Hras, Kras, Nras, 119804230 [KRAS])
- Hras group ..> Fos/Jun
- Hras group -> Raf1/119805902 [RAF1]
- Raf1/119805902 [RAF1] -> Map2k1/Map2k2 (phosphorylation)
- Map2k1/Map2k2 -> Mapk3/Mapk1 (phosphorylation)
- Mapk3/Mapk1 -> Fos/Jun (phosphorylation)
- Grb2 --- Sos1/Sos2
- Sos1/Sos2 -> Rasgrp3
- Pik3ap1 --- Pik3cb group (Pik3cb, Pik3cd, Pik3ca, Pik3r1, Pik3r2, 119817743 [PIK3R1_2_3])
- Pik3cb group is linked to Akt1/Akt2/Akt3 via Phosphatidylinositol-3,4,5-trisphosphate
- Akt1/Akt2/Akt3 -| Gsk3b (phosphorylation)
- Akt1/Akt2/Akt3 phosphorylates the complex of Ikbkb + Ikbkg + Chuk
- Dapp1 -> Rac1 group (Rac1, Rac2, Rac3, 119814535 [RAC1])
- Bank1 --- Plcg2
- Cd19 -> Pik3cb group; Vav3/Vav1/Vav2
- Ptpn6 --- Cd22; Cd72
- Ptpn6 -| Btk; Syk (dephosphorylation)
- Blk --- Bank1
- Blk -> Plcg2 (phosphorylation)
- Vav3/Vav1/Vav2 --- Blnk
- Vav3/Vav1/Vav2 -> Rac1 group
- Calcium cation -> Ppp3cb group (Ppp3cb, Ppp3cc, Ppp3ca, Ppp3r1, Ppp3r2)
- Ppp3cb group dephosphorylates Nfatc2/Nfatc1/Nfatc3
- Inpp5d/Inppl1 --- Fcgr2b
- Inpp5d/Inppl1 -| Phosphatidylinositol-3,4,5-trisphosphate (dephosphorylation)
- the complex of Malt1 + Bcl10 + Card11 -> Ikbkg (ubiquitination)
- Ikbkb phosphorylates Nfkbib/Nfkbia/Nfkbie
- Nfkbib/Nfkbia/Nfkbie -+- Nfkb1/Rela

Genes:
- Pik3cb (119810503): phosphatidylinositol 4,5-bisphosphate 3-kinase catalytic subunit beta isoform isoform X1 [K00922; EC 2.7.1.153]
- Pik3cd (119816315): phosphatidylinositol 4,5-bisphosphate 3-kinase catalytic subunit delta isoform isoform X1 [K00922; EC 2.7.1.153]
- Pik3ca (119826317): LOW QUALITY PROTEIN: phosphatidylinositol 4,5-bisphosphate 3-kinase catalytic subunit alpha isoform [K00922; EC 2.7.1.153]
- Nfkb1 (119801102): nuclear factor NF-kappa-B p105 subunit isoform X1 [K02580]
- Nfkbib (119820618): NF-kappa-B inhibitor beta [K02581]
- Pik3r1 (119808979): phosphatidylinositol 3-kinase regulatory subunit alpha isoform X1 [K02649]
- Pik3r2 (119812102): phosphatidylinositol 3-kinase regulatory subunit beta [K02649]
- 119817743: phosphoinositide-3-kinase regulatory subunit alpha/beta/delta [K02649]
- Hras (119800249): GTPase HRas isoform X1 [K02833]
- Gsk3b (119824224): LOW QUALITY PROTEIN: glycogen synthase kinase-3 beta [K03083; EC 2.7.11.26]
- Inpp5d (119820617): phosphatidylinositol 3,4,5-trisphosphate 5-phosphatase 1 [K03084; EC 3.1.3.86]
- Sos1 (119806329): LOW QUALITY PROTEIN: son of sevenless homolog 1 [K03099]
- Sos2 (119818434): son of sevenless homolog 2 isoform X1 [K03099]
- Cr2 (119827208): complement receptor type 2 [K04012]
- Ppp3cb (119800012): serine/threonine-protein phosphatase 2B catalytic subunit beta isoform isoform X1 [K04348; EC 3.1.3.16]
- Ppp3cc (119800123): serine/threonine-protein phosphatase 2B catalytic subunit gamma isoform isoform X1 [K04348; EC 3.1.3.16]
- Ppp3ca (119800939): serine/threonine-protein phosphatase 2B catalytic subunit alpha isoform [K04348; EC 3.1.3.16]
- Grb2 (119813014): growth factor receptor-bound protein 2 [K04364]
- 119805902: RAF proto-oncogene serine/threonine-protein kinase [K04366; EC 2.7.11.1]
- Raf1 (119808272): RAF proto-oncogene serine/threonine-protein kinase isoform X1 [K04366; EC 2.7.11.1]
- Map2k1 (119809903): dual specificity mitogen-activated protein kinase kinase 1 [K04368; EC 2.7.12.2]
- Map2k2 (119827491): dual specificity mitogen-activated protein kinase kinase 2 [K04369; EC 2.7.12.2]
- Mapk3 (119813356): mitogen-activated protein kinase 3 [K04371; EC 2.7.11.24]
- Mapk1 (119824680): mitogen-activated protein kinase 1 [K04371; EC 2.7.11.24]
- Fos (119819161): proto-oncogene c-Fos [K04379]
- 119814535: Ras-related C3 botulinum toxin substrate 1 [K04392]
- Rac1 (119824999): ras-related C3 botulinum toxin substrate 1 isoform X1 [K04392]
- Nfatc1 (119814795): nuclear factor of activated T-cells, cytoplasmic 1 isoform X1 [K04446]
- Jun (119816694): transcription factor AP-1 [K04448]
- Akt1 (119818643): RAC-alpha serine/threonine-protein kinase isoform X1 [K04456; EC 2.7.11.1]
- Akt2 (119820487): RAC-beta serine/threonine-protein kinase [K04456; EC 2.7.11.1]
- Akt3 (119827246): RAC-gamma serine/threonine-protein kinase isoform X1 [K04456; EC 2.7.11.1]
- Chuk (119816335): inhibitor of nuclear factor kappa-B kinase subunit alpha isoform X1 [K04467; EC 2.7.11.10]
- Nfkbia (119818958): NF-kappa-B inhibitor alpha [K04734]
- Rela (119803437): transcription factor p65 isoform X1 [K04735]
- Ptpn6 (119806659): tyrosine-protein phosphatase non-receptor type 6 isoform X1 [K05697; EC 3.1.3.48]
- Vav3 (119800879): guanine nucleotide exchange factor VAV3 [K05730]
- Vav1 (119812605): proto-oncogene vav [K05730]
- Vav2 (119818632): guanine nucleotide exchange factor VAV2 isoform X1 [K05730]
- Lyn (119826164): tyrosine-protein kinase Lyn isoform X1 [K05854; EC 2.7.10.2]
- Syk (119817382): tyrosine-protein kinase SYK isoform X1 [K05855; EC 2.7.10.2]
- Plcg2 (119801950): 1-phosphatidylinositol 4,5-bisphosphate phosphodiesterase gamma-2 [K05859; EC 3.1.4.11]
- Nfkbie (119823254): NF-kappa-B inhibitor epsilon [K05872]
- Ppp3r1 (119823004): calcineurin subunit B type 1 [K06268]
- Ppp3r2 (119826596): calcineurin subunit B type 2 [K06268]
- Cd19 (119825237): B-lymphocyte antigen CD19 [K06465]
- Cd22 (119821121): CD22 antigen [K06467]
- Cd72 (119826056): CD72 antigen [K06504]
- 119817292: CD79A antigen [K06506]
- Cd79a (119821495): CD79A antigen [K06506]
- Cd79b (119813150): CD79B antigen [K06507]
- Cd81 (119811142): CD81 antigen [K06508]
- Ikbkb (119812324): inhibitor of nuclear factor kappa-B kinase subunit beta [K07209; EC 2.7.11.10]
- Ikbkg (119804668): NF-kappa-B essential modulator isoform X1 [K07210]
- Card11 (119825191): caspase recruitment domain-containing protein 11 [K07367]
- Bcl10 (119801404): B-cell CLL/lymphoma 10 [K07368]
- Malt1 (119815693): mucosa-associated lymphoid tissue lymphoma translocation protein 1 isoform X1 [K07369; EC 3.4.22.-]
- Btk (119804704): Bruton agammaglobulinemia tyrosine kinase [K07370; EC 2.7.10.2]
- Blnk (119822978): B-cell linker protein [K07371]
- 119804230: GTPase KRas [K07827]
- Kras (119806318): GTPase KRas isoform X1 [K07827]
- Nras (119801497): GTPase NRas [K07828]
- Rac2 (119822752): ras-related C3 botulinum toxin substrate 2 [K07860]
- Rac3 (119812100): ras-related C3 botulinum toxin substrate 3 isoform X1 [K07861]
- Blk (119800117): B lymphoid tyrosine kinase [K08890; EC 2.7.10.2]
- Dapp1 (119801068): dual adapter for phosphotyrosine and 3-phosphotyrosine and 3-phosphoinositide [K12229]
- Pik3ap1 (119809104): phosphoinositide 3-kinase adapter protein 1 [K12230]
- Rasgrp3 (119806793): ras guanyl-releasing protein 3 isoform X1 [K12362]
- Fcgr2b (119827205): low affinity immunoglobulin gamma Fc region receptor II-b isoform X1 [K12560]
- Inppl1 (119821992): phosphatidylinositol 3,4,5-trisphosphate 5-phosphatase 2 isoform X1 [K15909; EC 3.1.3.86]
- Nfatc2 (119815528): nuclear factor of activated T-cells, cytoplasmic 2 isoform X1 [K17332]
- Nfatc3 (119801672): nuclear factor of activated T-cells, cytoplasmic 3 isoform X1 [K17333]
- Prkcb (119822917): protein kinase C beta type isoform X1 [K19662; EC 2.7.11.13]
- Bank1 (119801119): B-cell scaffold protein with ankyrin repeats [K26239]
